Glycosaminoglycan degradation - Punctularia strigosozonata
KEGG pathway psq00531
Organism: Punctularia strigosozonata (Eukaryotes > Fungi > Basidiomycetes > Agaricomycetes)
Derived from the reference map by orthology, which does not show that the pathway is active here.
Class: Metabolism > Glycan biosynthesis and metabolism

## Reactions
(Gal)1 (GlcNAc)2 (S)1 => (Gal)1 (GlcNAc)1 (S)1. G13074 + H2O <=> G01391 + N-Acetyl-D-glucosamine (R07809, EC 3.2.1.52). Catalysed by hexosaminidase: PUNSTDRAFT_96971, PUNSTDRAFT_141071, PUNSTDRAFT_61762, PUNSTDRAFT_49749, PUNSTDRAFT_75856, PUNSTDRAFT_114040.
(Gal)1 (GlcNAc)2 (S)2 => (Gal)1 (GlcNAc)1 (S)1. G13073 + H2O <=> G01391 + N-Acetyl-D-glucosamine 6-sulfate (R07810, EC 3.2.1.52). Catalysed by hexosaminidase: PUNSTDRAFT_96971, PUNSTDRAFT_141071, PUNSTDRAFT_61762, PUNSTDRAFT_49749, PUNSTDRAFT_75856, PUNSTDRAFT_114040.
(GlcA)1 (GlcNAc)2 <=> (GlcA)1 (GlcNAc)1. G00711 + H2O <=> G10008 + N-Acetyl-D-glucosamine (R10831, EC 3.2.1.52). Catalysed by beta-N-acetylhexosaminidase: PUNSTDRAFT_145750.
